# Chromatin organisation > DNA methylation > ROS1-mediated DNA demethylation

Organism: Oryza brachyantha
Source: MapMan bin assignment (PLAZA 5.0)

Chromatin organisation > DNA methylation > ROS1-mediated DNA demethylation > methylcytosine-specific DNA glycosylase (ROS1) (4):
OB02G25190, LOC102715183, LOC102707966, LOC102710147

Chromatin organisation > DNA methylation > ROS1-mediated DNA demethylation > ROS1-recruitment complex (3):
LOC102714551 OB04G37750 LOC102722013

Identifier: 12.5.3
Parent bin: Chromatin organisation > DNA methylation
Child terms with annotated genes: Chromatin organisation > DNA methylation > ROS1-mediated DNA demethylation > methylcytosine-specific DNA glycosylase (ROS1) (4); Chromatin organisation > DNA methylation > ROS1-mediated DNA demethylation > ROS1-recruitment complex (3)
